Molybdopterin biosynthesis in Lottia gigantea

Class: Cofactor biosynthesis. Proteins placed by automatic annotation (unreviewed entries).

Member: molybdopterin molybdotransferase (EC 2.10.1.1); molybdopterin adenylyltransferase (EC 2.7.7.75). Genes: LOTGIDRAFT_104386 (V4C7T1)
  adenylyl-molybdopterin + molybdate = Mo-molybdopterin + AMP + H(+) [RHEA:35047]
  molybdopterin + ATP + H(+) = adenylyl-molybdopterin + diphosphate [RHEA:31331]
Member: cyclic pyranopterin monophosphate synthase (EC 4.6.1.17). Genes: LOTGIDRAFT_119234 (V4A9Y6)
  (8S)-3',8-cyclo-7,8-dihydroguanosine 5'-triphosphate = cyclic pyranopterin phosphate + diphosphate [RHEA:49580]
Member: cyclic pyranopterin monophosphate synthase (EC 4.6.1.17); GTP 3',8-cyclase (EC 4.1.99.22). Genes: LOTGIDRAFT_215958 (V3ZQA4)
  (8S)-3',8-cyclo-7,8-dihydroguanosine 5'-triphosphate = cyclic pyranopterin phosphate + diphosphate [RHEA:49580]
  GTP + AH2 + S-adenosyl-L-methionine = (8S)-3',8-cyclo-7,8-dihydroguanosine 5'-triphosphate + 5'-deoxyadenosine + L-methionine + A + H(+) [RHEA:49576]
Other members. Genes: LOTGIDRAFT_103927 (V4ASC7)
